Butanoate metabolism in Hyphomicrobium facile DSM 1565
Subsystem of EMBL GEMs Hyphomicrobium facile DSM 1565, a genome-scale metabolic model of Hyphomicrobium facile DSM 1565. It holds 3 reactions and 4 genes.
The model file names no subsystems; reactions are grouped by the subsystem or pathway that their identifiers have in BiGG, VMH, KEGG or MetaCyc, so a group may be only a fragment of its pathway.

1. Acetoin dehydrogenase (ACTD), EC 1.1.1.303
   NAD+ + R Acetoin -> H+ + NADH + Diacetyl  (cytosol)
   Genes: WP_092866823.1

2. Acetoin dehydrogenase (ACTDa)
   NADP+ + R Acetoin -> H+ + NADPH + Diacetyl  (cytosol)
   Genes: WP_092866823.1

3. HCO3 equilibration reaction (HCO3E), EC 4.2.1.1
   CO2 + H2O <-> H+ + Bicarbonate  (cytosol)
   Genes: WP_092866082.1 or WP_092866379.1 or WP_092868771.1 (can also be spontaneous)